EMBL GEMs Gayadomonas joobiniege G7: Citric Acid Cycle
Organism: Gayadomonas joobiniege G7
10 reactions and 15 genes.
The model file names no subsystems; reactions are grouped by the subsystem or pathway that their identifiers have in BiGG, VMH, KEGG or MetaCyc, so a group may be only a fragment of its pathway.

1. Fumarase (FUM), EC 4.2.1.2
   Fumarate + H2O <-> L-Malate  (cytosol)
   Genes: WP_017445031.1 or WP_017445536.1

2. Malate dehydrogenase (MDH), EC 1.1.1.37
   L-Malate + NAD+ <-> H+ + NADH + Oxaloacetate  (cytosol)
   Genes: WP_017444433.1

3. Citrate synthase (CS), EC 2.3.3.3
   Acetyl-CoA + H2O + Oxaloacetate -> Citrate + CoA + H+  (cytosol)
   Genes: WP_017445581.1

4. Aconitase (ACONT), EC 4.2.1.3
   Citrate <-> Isocitrate  (cytosol)
   Genes: WP_017443572.1

5. Aconitase (half-reaction B, Isocitrate hydro-lyase) (ACONTb), EC 4.2.1.3
   Cis-Aconitate + H2O <-> Isocitrate  (cytosol)
   Genes: WP_017443572.1

6. Isocitrate dehydrogenase (NADP) (ICDHyr), EC 1.1.1.42
   Isocitrate + NADP+ <-> 2-Oxoglutarate + CO2 + NADPH  (cytosol)
   Genes: WP_017446239.1

7. 2-Oxogluterate dehydrogenase (AKGDH), EC 2.3.1.61
   2-Oxoglutarate + CoA + NAD+ -> CO2 + NADH + Succinyl-CoA  (cytosol)
   Genes: WP_017444925.1 and WP_017445575.1 and WP_017445576.1

8. Succinyl-CoA synthetase (ADP-forming) (SUCOAS), EC 6.2.1.5
   ATP + CoA + Succinate <-> ADP + Phosphate + Succinyl-CoA  (cytosol)
   Genes: WP_017445573.1 and WP_017445574.1

9. Aconitase (half-reaction A, Citrate hydro-lyase) (ACONTa), EC 4.2.1.3
   Citrate <-> Cis-Aconitate + H2O  (cytosol)
   Genes: WP_017443572.1

10. Succinate dehydrogenase (SUCD1), EC 1.3.5.1
   FADH2 + Fumarate -> FAD + Succinate  (cytosol)
   Genes: WP_017445577.1 and WP_017445578.1 and WP_017445579.1 and WP_017445580.1